# RNA processing > RNA surveillance > mRNA deadenylation-dependent decay > mRNA decapping complex > regulatory component DCP1

Organism: Dioscorea dumetorum
Source: MapMan bin assignment (PLAZA 5.0)

Genes assigned to this bin (2):
- DDU550G0382
- DDU870G0011

Identifier: 16.4.2.2.1
Parent bin: RNA processing > RNA surveillance > mRNA deadenylation-dependent decay > mRNA decapping complex
